Phenylalanine metabolism in Enterococcus faecalis ERR2221314
Subsystem of AGORA2 Enterococcus faecalis ERR2221314, a genome-scale metabolic model of Enterococcus faecalis ERR2221314, version 2.01. It holds 8 reactions and 8 genes.

1. 3-deoxy-D-arabino-heptulosonate 7-phosphate synthetase (DDPA), EC 4.1.2.15
   D-Erythrose 4-phosphate + Water + Phosphoenolpyruvate -> 2-Dehydro-3-deoxy-D-arabino-heptonate 7-phosphate + hydrogenphosphate  (cytosol)
   Genes: unknown genes and ERR2221314.contigs.RAST.CDS.2360
   MetaNetX MNXR1486

2. 3-dehydroquinate synthase (DHQS), EC 4.2.3.4
   2-Dehydro-3-deoxy-D-arabino-heptonate 7-phosphate -> 3-Dehydroquinate + hydrogenphosphate  (cytosol)
   Genes: ERR2221314.contigs.RAST.CDS.2359
   MetaNetX MNXR1594

3. 3-dehydroquinate dehydratase, irreversible (DHQTi), EC 4.2.1.10
   3-Dehydroquinate -> 3-Dehydroshikimate + Water  (cytosol)
   Genes: ERR2221314.contigs.RAST.CDS.895
   MetaNetX MNXR55233

4. shikimate dehydrogenase (SHK3Dr), EC 1.1.1.25
   3-Dehydroshikimate + proton + Nicotinamide adenine dinucleotide phosphate - reduced <-> Nicotinamide adenine dinucleotide phosphate + Shikimate  (cytosol)
   Genes: ERR2221314.contigs.RAST.CDS.2361
   MetaNetX MNXR55917

5. shikimate kinase (SHKK), EC 2.7.1.71
   ATP + Shikimate -> ADP + proton + Shikimate 5-phosphate  (cytosol)
   Genes: ERR2221314.contigs.RAST.CDS.2355
   MetaNetX MNXR4842

6. 3-phosphoshikimate 1-carboxyvinyltransferase (PSCVT), EC 2.5.1.19
   Phosphoenolpyruvate + Shikimate 5-phosphate <-> 5-O-(1-Carboxyvinyl)-3-phosphoshikimate + hydrogenphosphate  (cytosol)
   Genes: ERR2221314.contigs.RAST.CDS.2356
   MetaNetX MNXR4464

7. chorismate synthase (CHORS), EC 4.2.3.5
   5-O-(1-Carboxyvinyl)-3-phosphoshikimate -> chorismate + hydrogenphosphate  (cytosol)
   Genes: ERR2221314.contigs.RAST.CDS.2358
   MetaNetX MNXR1160

8. prephenate dehydratase (PPNDH), EC 4.2.1.51
   proton + Prephenate -> Carbon dioxide + Water + keto-phenylpyruvate  (cytosol)
   Genes: ERR2221314.contigs.RAST.CDS.2354
   MetaNetX MNXR4404

Genes: ERR2221314.contigs.RAST.CDS.2358, ERR2221314.contigs.RAST.CDS.2360, ERR2221314.contigs.RAST.CDS.2359, ERR2221314.contigs.RAST.CDS.895, ERR2221314.contigs.RAST.CDS.2354, ERR2221314.contigs.RAST.CDS.2356, ERR2221314.contigs.RAST.CDS.2361, ERR2221314.contigs.RAST.CDS.2355